Phytoene biosynthesis in Nakamurella flava

Class: Carotenoid biosynthesis. Proteins placed by automatic annotation (unreviewed entries).

Other members. Genes: FDO65_17555 (A0A4U6QBE8)
